ecModel (Yeast-Species-GEMs, ec_Schizosaccharomyces_pombe_GEM): Carbon metabolism (part 2 of 2)
Organism: Schizosaccharomyces pombe
209 reactions and 90 genes.

reaction | equation | compartment | EC | gene rule | PMID
isocitrate dehydrogenase (NADP) (reversible) (No1) | 2-oxoglutarate + CO2 + NADPH + 3.858e-06 prot_P41939 → isocitrate + NADP(+) | cytoplasm | - | IDP2 [YLR174W] | -
isocitrate dehydrogenase (NADP) (No1) | isocitrate + NADP(+) + 4.7646e-06 prot_P41939 → 2-oxoglutarate + CO2 + NADPH | cytoplasm | - | IDP2 [YLR174W] | -
cis-aconitate(3-) to isocitrate (reversible) (No1) | isocitrate + 0.00025253 prot_P19414 → cis-aconitate + H2O | cytoplasm | - | ACO1 [YLR304C] | -
cis-aconitate(3-) to isocitrate (No1) | cis-aconitate + H2O + 8.4175e-05 prot_P19414 → isocitrate | cytoplasm | - | ACO1 [YLR304C] | -
citrate to cis-aconitate(3-), cytoplasmic (reversible) (No1) | cis-aconitate + H2O + 8.4175e-05 prot_P19414 → citrate | cytoplasm | - | ACO1 [YLR304C] | -
citrate to cis-aconitate(3-), cytoplasmic (No1) | citrate + 5.2411e-05 prot_P19414 → cis-aconitate + H2O | cytoplasm | - | ACO1 [YLR304C] | -
glucose 6-phosphate dehydrogenase (No1) | D-glucose 6-phosphate + NADP(+) + 3.3467e-06 prot_O00091 → 6-O-phosphono-D-glucono-1,5-lactone + H+ + NADPH | cytoplasm | - | ZWF1 [G6PD_SCHPO] | -
6-phosphogluconolactonase (No1) | 6-O-phosphono-D-glucono-1,5-lactone + H2O + 8.2268e-08 prot_P53315 → 6-phospho-D-gluconate + H+ | cytoplasm | - | SOL4 [YGR248W] | -
phosphogluconate dehydrogenase (arm) | 6-phospho-D-gluconate + NADP(+) → pmet_r_0889 | cytoplasm | - | GND2 or GND1 [YHR183W] | -
phosphogluconate dehydrogenase (No1) | pmet_r_0889 + 3.8052e-06 prot_P78812 → CO2 + D-ribulose 5-phosphate + NADPH | cytoplasm | - | GND2 | -
ribose-5-phosphate isomerase (No1) | D-ribulose 5-phosphate + 0.00013889 prot_Q9UTL3 → ribose-5-phosphate | cytoplasm | - | RKI1 [RPIA_SCHPO] | -
phosphoribosylpyrophosphate synthetase (arm) | ATP + ribose-5-phosphate → pmet_r_0916 | cytoplasm | - | (PRS1 [KPR1_SCHPO] and PRS2 [YER099C]) or (PRS1 [KPR1_SCHPO] and PRS4 [KPR2_SCHPO]) or (PRS2 [YER099C] and PRS5 [KPR5_SCHPO]) or (PRS4 [KPR2_SCHPO] and PRS5 [KPR5_SCHPO]) | -
phosphoribosylpyrophosphate synthetase (No1) | pmet_r_0916 + 0.00042088 prot_P38620 + 0.00042088 prot_P41831 → AMP + H+ + PRPP | cytoplasm | - | PRS1 [KPR1_SCHPO] and PRS2 [YER099C] | -
phosphoribosylpyrophosphate synthetase (No2) | pmet_r_0916 + 0.00042088 prot_P41831 + 0.00042088 prot_O94413 → AMP + H+ + PRPP | cytoplasm | - | PRS1 [KPR1_SCHPO] and PRS4 [KPR2_SCHPO] | -
phosphoribosylpyrophosphate synthetase (No3) | pmet_r_0916 + 0.00042088 prot_P38620 + 0.00042088 prot_P87171 → AMP + H+ + PRPP | cytoplasm | - | PRS2 [YER099C] and PRS5 [KPR5_SCHPO] | -
phosphoribosylpyrophosphate synthetase (No4) | pmet_r_0916 + 0.00042088 prot_O94413 + 0.00042088 prot_P87171 → AMP + H+ + PRPP | cytoplasm | - | PRS4 [KPR2_SCHPO] and PRS5 [KPR5_SCHPO] | -
transketolase 1 (arm) | D-xylulose 5-phosphate + ribose-5-phosphate → pmet_r_1049 | cytoplasm | - | TKL2 [TKT_SCHPO] or TKL1 [YPR074C] | -
transketolase 1 (No1) | pmet_r_1049 + 2.851e-06 prot_Q9URM2 → glyceraldehyde 3-phosphate + sedoheptulose 7-phosphate | cytoplasm | - | TKL2 [TKT_SCHPO] | -
transaldolase (arm) | glyceraldehyde 3-phosphate + sedoheptulose 7-phosphate → pmet_r_1048 | cytoplasm | - | NQM1 [YGR043C] or TAL1 [TAL1_SCHPO] | -
transaldolase (No1) | pmet_r_1048 + 2.1368e-05 prot_P53228 → D-erythrose 4-phosphate + D-fructose 6-phosphate | cytoplasm | - | NQM1 [YGR043C] | -
transketolase 2 (arm) | D-erythrose 4-phosphate + D-xylulose 5-phosphate → pmet_r_1050 | cytoplasm | - | TKL2 [TKT_SCHPO] or TKL1 [YPR074C] | -
transketolase 2 (No1) | 2.851e-06 prot_Q9URM2 + pmet_r_1050 → D-fructose 6-phosphate + glyceraldehyde 3-phosphate | cytoplasm | - | TKL2 [TKT_SCHPO] | -
phosphofructokinase (arm) | ATP + D-fructose 6-phosphate → pmet_r_0886 | cytoplasm | - | PFK2 [YMR205C] or (PFK1 [PFKA_SCHPO] and PFK2 [YMR205C]) | -
phosphofructokinase (No1) | pmet_r_0886 + 7.7809e-07 prot_P16862 → ADP + D-fructose 1,6-bisphosphate + H+ | cytoplasm | - | PFK2 [YMR205C] | -
fructose-bisphosphatase (No1) | D-fructose 1,6-bisphosphate + H2O + 5.6689e-05 prot_P09202 → D-fructose 6-phosphate + phosphate | cytoplasm | - | FBP1 [F16P_SCHPO] | -
glucose-6-phosphate isomerase (reversible) (No1) | D-fructose 6-phosphate + 4.2735e-07 prot_P78917 → D-glucose 6-phosphate | cytoplasm | - | PGI1 [G6PI_SCHPO] | -
glucose-6-phosphate isomerase (No1) | D-glucose 6-phosphate + 2.7778e-07 prot_P78917 → D-fructose 6-phosphate | cytoplasm | - | PGI1 [G6PI_SCHPO] | -
transaldolase (reversible) (arm) | D-erythrose 4-phosphate + D-fructose 6-phosphate → pmet_r_1048_REV | cytoplasm | - | NQM1 [YGR043C] or TAL1 [TAL1_SCHPO] | -
transaldolase (reversible) (No1) | 1.213e-05 prot_P53228 + pmet_r_1048_REV → glyceraldehyde 3-phosphate + sedoheptulose 7-phosphate | cytoplasm | - | NQM1 [YGR043C] | -
fructose-bisphosphate aldolase (reversible) (No1) | dihydroxyacetone phosphate + glyceraldehyde 3-phosphate + 0.13889 prot_P36580 → D-fructose 1,6-bisphosphate | cytoplasm | - | FBA1 [ALF_SCHPO] | -
fructose-bisphosphate aldolase (No1) | D-fructose 1,6-bisphosphate + 6.0386e-06 prot_P36580 → dihydroxyacetone phosphate + glyceraldehyde 3-phosphate | cytoplasm | - | FBA1 [ALF_SCHPO] | -
D-fructose 1-phosphate D-glyceraldehyde-3-phosphate-lyase (reversible) (No1) | D-glyceraldehyde + dihydroxyacetone phosphate + 0.13889 prot_P36580 → D-fructose 1-phosphate | cytoplasm | - | FBA1 [ALF_SCHPO] | -
D-fructose 1-phosphate D-glyceraldehyde-3-phosphate-lyase (No1) | D-fructose 1-phosphate + 4.5687e-05 prot_P36580 → D-glyceraldehyde + dihydroxyacetone phosphate | cytoplasm | - | FBA1 [ALF_SCHPO] | -
sedoheptulose 1,7-bisphosphate D-glyceraldehyde-3-phosphate-lyase (reversible) (No1) | D-erythrose 4-phosphate + dihydroxyacetone phosphate + 0.13889 prot_P36580 → sedoheptulose 1,7-bisphosphate | cytoplasm | - | FBA1 [ALF_SCHPO] | -
sedoheptulose 1,7-bisphosphate D-glyceraldehyde-3-phosphate-lyase (No1) | sedoheptulose 1,7-bisphosphate + 0.092593 prot_P36580 → D-erythrose 4-phosphate + dihydroxyacetone phosphate | cytoplasm | - | FBA1 [ALF_SCHPO] | -
transketolase 1 (reversible) (arm) | glyceraldehyde 3-phosphate + sedoheptulose 7-phosphate → pmet_r_1049_REV | cytoplasm | - | TKL2 [TKT_SCHPO] or TKL1 [YPR074C] | -
transketolase 1 (reversible) (No1) | 2.851e-06 prot_Q9URM2 + pmet_r_1049_REV → D-xylulose 5-phosphate + ribose-5-phosphate | cytoplasm | - | TKL2 [TKT_SCHPO] | -
ribulose 5-phosphate 3-epimerase (reversible) (No1) | D-xylulose 5-phosphate + 2.1368e-07 prot_O14105 → D-ribulose 5-phosphate | cytoplasm | - | RPE1 [RPE_SCHPO] | -
ribulose 5-phosphate 3-epimerase (No1) | D-ribulose 5-phosphate + 2.1368e-07 prot_O14105 → D-xylulose 5-phosphate | cytoplasm | - | RPE1 [RPE_SCHPO] | -
ribose-5-phosphate isomerase (reversible) (No1) | ribose-5-phosphate + 8.0749e-08 prot_Q9UTL3 → D-ribulose 5-phosphate | cytoplasm | - | RKI1 [RPIA_SCHPO] | -
transketolase 1 (reversible) (No2) | 2.851e-06 prot_P23254 + pmet_r_1049_REV → D-xylulose 5-phosphate + ribose-5-phosphate | cytoplasm | - | TKL1 [YPR074C] | -
transketolase 2 (reversible) (arm) | D-fructose 6-phosphate + glyceraldehyde 3-phosphate → pmet_r_1050_REV | cytoplasm | - | TKL2 [TKT_SCHPO] or TKL1 [YPR074C] | -
transketolase 2 (reversible) (No1) | 2.851e-06 prot_Q9URM2 + pmet_r_1050_REV → D-erythrose 4-phosphate + D-xylulose 5-phosphate | cytoplasm | - | TKL2 [TKT_SCHPO] | -
transketolase 2 (reversible) (No2) | 2.851e-06 prot_P23254 + pmet_r_1050_REV → D-erythrose 4-phosphate + D-xylulose 5-phosphate | cytoplasm | - | TKL1 [YPR074C] | -
triose-phosphate isomerase (reversible) (No1) | glyceraldehyde 3-phosphate + 1.6633e-08 prot_P07669 → dihydroxyacetone phosphate | cytoplasm | - | TPI1 [TPIS_SCHPO] | -
phosphofructokinase (s7p) (arm) | ATP + sedoheptulose 7-phosphate → pmet_r_0887 | cytoplasm | - | PFK2 [YMR205C] or (PFK1 [PFKA_SCHPO] and PFK2 [YMR205C]) | -
phosphofructokinase (s7p) (No1) | 7.7809e-07 prot_P16862 + pmet_r_0887 → ADP + H+ + sedoheptulose 1,7-bisphosphate | cytoplasm | - | PFK2 [YMR205C] | -
phosphofructokinase (s7p) (No2) | 7.7809e-07 prot_P16862 + 7.7809e-07 prot_O42938 + pmet_r_0887 → ADP + H+ + sedoheptulose 1,7-bisphosphate | cytoplasm | - | PFK1 [PFKA_SCHPO] and PFK2 [YMR205C] | -
transaldolase (reversible) (No2) | 1.213e-05 prot_O42700 + pmet_r_1048_REV → glyceraldehyde 3-phosphate + sedoheptulose 7-phosphate | cytoplasm | - | TAL1 [TAL1_SCHPO] | -
phosphofructokinase (No2) | pmet_r_0886 + 7.7809e-07 prot_P16862 + 7.7809e-07 prot_O42938 → ADP + D-fructose 1,6-bisphosphate + H+ | cytoplasm | - | PFK1 [PFKA_SCHPO] and PFK2 [YMR205C] | -
transketolase 2 (No2) | 2.851e-06 prot_P23254 + pmet_r_1050 → D-fructose 6-phosphate + glyceraldehyde 3-phosphate | cytoplasm | - | TKL1 [YPR074C] | -
transaldolase (No2) | pmet_r_1048 + 2.1368e-05 prot_O42700 → D-erythrose 4-phosphate + D-fructose 6-phosphate | cytoplasm | - | TAL1 [TAL1_SCHPO] | -
transketolase 1 (No2) | pmet_r_1049 + 2.851e-06 prot_P23254 → glyceraldehyde 3-phosphate + sedoheptulose 7-phosphate | cytoplasm | - | TKL1 [YPR074C] | -
phosphogluconate dehydrogenase (No2) | pmet_r_0889 + 3.8052e-06 prot_P38720 → CO2 + D-ribulose 5-phosphate + NADPH | cytoplasm | - | GND1 [YHR183W] | -
aspartate transaminase (reversible) (No2) | 4.8393e-07 prot_O94320 + pmet_r_0216_REV → 2-oxoglutarate + L-aspartate | cytoplasm | - | AAT1 [AATM_SCHPO] | -
aspartate transaminase (No2) | pmet_r_0216 + 8.6266e-07 prot_O94320 → L-glutamate + oxaloacetate | cytoplasm | - | AAT1 [AATM_SCHPO] | -
phosphoserine phosphatase (L-serine) (No1) | 3-phospho-serine + H2O + 3.4549e-07 prot_O74382 → L-serine + phosphate | cytoplasm | - | SER2 [SERB_SCHPO] | -
glycine hydroxymethyltransferase (No1) | L-serine + THF + 1.8519e-05 prot_P37291 → 5,10-methylenetetrahydrofolate + H2O + L-glycine | cytoplasm | - | SHM2 [YLR058C] | -
5,10-methylenetetrahydrofolate reductase (NADPH) (arm) | 5,10-methylenetetrahydrofolate + 2 H+ + NADPH → pmet_r_0080 | cytoplasm | - | MET13 [MTHR1_SCHPO] or MET12 [MTHR2_SCHPO] | -
5,10-methylenetetrahydrofolate reductase (NADPH) (No1) | pmet_r_0080 + 1.7361e-06 prot_Q10258 → 5-methyltetrahydrofolate + NADP(+) | cytoplasm | - | MET13 [MTHR1_SCHPO] | -
5,10-methylenetetrahydrofolate reductase (NADPH) (No2) | pmet_r_0080 + 1.7361e-06 prot_O74927 → 5-methyltetrahydrofolate + NADP(+) | cytoplasm | - | MET12 [MTHR2_SCHPO] | -
glycine hydroxymethyltransferase (reversible) (No1) | 5,10-methylenetetrahydrofolate + H2O + L-glycine + 1.7581e-05 prot_P37291 → L-serine + THF | cytoplasm | - | SHM2 [YLR058C] | -
phosphoglycerate dehydrogenase (No2) | pmet_r_0891 + 8.9318e-07 prot_P87228 → 3-phospho-hydroxypyruvate + H+ + NADH | cytoplasm | - | SER33 [SERA_SCHPO] | -
phosphoglycerate mutase (arm) | 3-phosphonato-D-glycerate(3-) → pmet_r_0893 | cytoplasm | - | YOR283W [YFFL_SCHPO] or GPM1 [PMGY_SCHPO] | -
phosphoglycerate mutase (No1) | pmet_r_0893 + 2.5253e-05 prot_O94461 → 2-phospho-D-glyceric acid | cytoplasm | - | YOR283W [YFFL_SCHPO] | -
enolase (arm) | 2-phospho-D-glyceric acid → pmet_r_0366 | cytoplasm | - | ERR2 [ENO12_SCHPO] or ENO1 [YGR254W] or ENO2 [YHR174W] or ERR3 [YMR323W] or ERR1 [YOR393W] | -
enolase (No1) | pmet_r_0366 + 1.2077e-06 prot_Q8NKC2 → H2O + phosphoenolpyruvate | cytoplasm | - | ERR2 [ENO12_SCHPO] | -
pyruvate kinase (arm) | ADP + H+ + phosphoenolpyruvate → pmet_r_0962 | cytoplasm | - | CDC19 [YAL038W] or PYK2 [KPYK_SCHPO] | -
pyruvate kinase (No1) | pmet_r_0962 + 1.1973e-06 prot_P00549 → ATP + pyruvate | cytoplasm | - | CDC19 [YAL038W] | -
pyruvate carboxylase (arm) | ATP + bicarbonate + pyruvate → pmet_r_0958 | cytoplasm | - | PYC2 [PYC_SCHPO] or PYC1 [YGL062W] | -
pyruvate carboxylase (No1) | pmet_r_0958 + 4.6296e-06 prot_Q9UUE1 → ADP + H+ + oxaloacetate + phosphate | cytoplasm | - | PYC2 [PYC_SCHPO] | -
pyruvate carboxylase (No2) | pmet_r_0958 + 4.6296e-06 prot_P11154 → ADP + H+ + oxaloacetate + phosphate | cytoplasm | - | PYC1 [YGL062W] | -
pyruvate kinase (No2) | pmet_r_0962 + 1.1973e-06 prot_Q10208 → ATP + pyruvate | cytoplasm | - | PYK2 [KPYK_SCHPO] | -
enolase (reversible) (arm) | H2O + phosphoenolpyruvate → pmet_r_0366_REV | cytoplasm | - | ERR2 [ENO12_SCHPO] or ENO1 [YGR254W] or ENO2 [YHR174W] or ERR3 [YMR323W] or ERR1 [YOR393W] | -
enolase (reversible) (No1) | 8.1531e-06 prot_Q8NKC2 + pmet_r_0366_REV → 2-phospho-D-glyceric acid | cytoplasm | - | ERR2 [ENO12_SCHPO] | -
phosphoglycerate mutase (reversible) (arm) | 2-phospho-D-glyceric acid → pmet_r_0893_REV | cytoplasm | - | YOR283W [YFFL_SCHPO] or GPM1 [PMGY_SCHPO] | -
phosphoglycerate mutase (reversible) (No1) | 2.5253e-05 prot_O94461 + pmet_r_0893_REV → 3-phosphonato-D-glycerate(3-) | cytoplasm | - | YOR283W [YFFL_SCHPO] | -
phosphoglycerate kinase (reversible) (No1) | 3-phosphonato-D-glycerate(3-) + ATP + 7.8468e-07 prot_O60101 → 1,3-bisphospho-D-glycerate + ADP | cytoplasm | - | PGK1 [PGK_SCHPO] | -
glyceraldehyde-3-phosphate dehydrogenase (reversible) (arm) | 1,3-bisphospho-D-glycerate + H+ + NADH → pmet_r_0486_REV | cytoplasm | - | TDH3 [YGR192C] or TDH1 [YJL052W] or TDH2 [G3P1_SCHPO] | -
glyceraldehyde-3-phosphate dehydrogenase (reversible) (No1) | 3.7742e-06 prot_P00359 + pmet_r_0486_REV → glyceraldehyde 3-phosphate + NAD + phosphate | cytoplasm | - | TDH3 [YGR192C] | -
glyceraldehyde-3-phosphate dehydrogenase (reversible) (No2) | 3.7742e-06 prot_P00360 + pmet_r_0486_REV → glyceraldehyde 3-phosphate + NAD + phosphate | cytoplasm | - | TDH1 [YJL052W] | -
glyceraldehyde-3-phosphate dehydrogenase (reversible) (No3) | 3.7742e-06 prot_P78958 + pmet_r_0486_REV → glyceraldehyde 3-phosphate + NAD + phosphate | cytoplasm | - | TDH2 [G3P1_SCHPO] | -
phosphoglycerate mutase (reversible) (No2) | 3.3875e-06 prot_P36623 + pmet_r_0893_REV → 3-phosphonato-D-glycerate(3-) | cytoplasm | - | GPM1 [PMGY_SCHPO] | -
enolase (reversible) (No2) | 8.1531e-06 prot_P00924 + pmet_r_0366_REV → 2-phospho-D-glyceric acid | cytoplasm | - | ENO1 [YGR254W] | -
enolase (reversible) (No3) | 8.1531e-06 prot_P00925 + pmet_r_0366_REV → 2-phospho-D-glyceric acid | cytoplasm | - | ENO2 [YHR174W] | -
enolase (reversible) (No4) | 8.1531e-06 prot_P42222 + pmet_r_0366_REV → 2-phospho-D-glyceric acid | cytoplasm | - | ERR3 [YMR323W] | -
enolase (reversible) (No5) | 8.1531e-06 prot_P0CX10 + pmet_r_0366_REV → 2-phospho-D-glyceric acid | cytoplasm | - | ERR1 [YOR393W] | -
enolase (No2) | pmet_r_0366 + 1.2077e-06 prot_P00924 → H2O + phosphoenolpyruvate | cytoplasm | - | ENO1 [YGR254W] | -
enolase (No3) | pmet_r_0366 + 1.2077e-06 prot_P00925 → H2O + phosphoenolpyruvate | cytoplasm | - | ENO2 [YHR174W] | -
enolase (No4) | pmet_r_0366 + 1.2077e-06 prot_P42222 → H2O + phosphoenolpyruvate | cytoplasm | - | ERR3 [YMR323W] | -
enolase (No5) | pmet_r_0366 + 1.2077e-06 prot_P0CX10 → H2O + phosphoenolpyruvate | cytoplasm | - | ERR1 [YOR393W] | -
phosphoglycerate mutase (No2) | 3.3875e-06 prot_P36623 + pmet_r_0893 → 2-phospho-D-glyceric acid | cytoplasm | - | GPM1 [PMGY_SCHPO] | -
glyceraldehyde-3-phosphate dehydrogenase (No2) | pmet_r_0486 + 9.5785e-06 prot_P00360 → 1,3-bisphospho-D-glycerate + H+ + NADH | cytoplasm | - | TDH1 [YJL052W] | -
glyceraldehyde-3-phosphate dehydrogenase (No3) | pmet_r_0486 + 9.5785e-06 prot_P78958 → 1,3-bisphospho-D-glycerate + H+ + NADH | cytoplasm | - | TDH2 [G3P1_SCHPO] | -
dihydroxyacetone kinase (No2) | pmet_r_0354 + 1.1564e-05 prot_P54838 → ADP + dihydroxyacetone phosphate + H+ | cytoplasm | - | DAK1 [YML070W] | -
formaldehyde dehydrogenase (No1) | formaldehyde + glutathione + NAD + 0.00021701 prot_O74540 → H+ + NADH + S-formylglutathione | cytoplasm | - | SFA1 [FADH2_SCHPO] | -
hexokinase (D-fructose:ATP) (arm) | ATP + D-fructose → pmet_r_0533 | cytoplasm | - | HXK1 [YFR053C] or HXK2 [HXK1_SCHPO] | -
hexokinase (D-fructose:ATP) (No1) | pmet_r_0533 + 4.4587e-06 prot_P04806 → ADP + D-fructose 6-phosphate + H+ | cytoplasm | - | HXK1 [YFR053C] | -
hexokinase (D-fructose:ATP) (No2) | pmet_r_0533 + 4.4587e-06 prot_Q09756 → ADP + D-fructose 6-phosphate + H+ | cytoplasm | - | HXK2 [HXK1_SCHPO] | -
hexokinase (D-glucose:ATP) (arm) | ATP + D-glucose → pmet_r_0534 | cytoplasm | - | GLK1 [YCL040W] or HXK1 [YFR053C] or HXK2 [HXK1_SCHPO] | -
hexokinase (D-glucose:ATP) (No1) | pmet_r_0534 + 1.8618e-07 prot_P17709 → ADP + D-glucose 6-phosphate + H+ | cytoplasm | - | GLK1 [YCL040W] | -
hexokinase (D-glucose:ATP) (No2) | 0.00016633 prot_P04806 + pmet_r_0534 → ADP + D-glucose 6-phosphate + H+ | cytoplasm | - | HXK1 [YFR053C] | -
hexokinase (D-glucose:ATP) (No3) | 0.00016633 prot_Q09756 + pmet_r_0534 → ADP + D-glucose 6-phosphate + H+ | cytoplasm | - | HXK2 [HXK1_SCHPO] | -
hexokinase (D-mannose:ATP) (arm) | ATP + D-mannose → pmet_r_0535 | cytoplasm | - | HXK1 [YFR053C] or HXK2 [HXK1_SCHPO] | -
hexokinase (D-mannose:ATP) (No1) | 4.4587e-06 prot_P04806 + pmet_r_0535 → ADP + D-mannose 6-phosphate + H+ | cytoplasm | - | HXK1 [YFR053C] | -
hexokinase (D-mannose:ATP) (No2) | 4.4587e-06 prot_Q09756 + pmet_r_0535 → ADP + D-mannose 6-phosphate + H+ | cytoplasm | - | HXK2 [HXK1_SCHPO] | -
isocitrate dehydrogenase (NADP+), peroxisomal (No1) | isocitrate [peroxisome] + NADP(+) [peroxisome] + 4.7646e-06 prot_P53982 [cytoplasm] → 2-oxoglutarate [peroxisome] + CO2 [peroxisome] + NADPH [peroxisome] | several | - | IDP3 [YNL009W] | -
aspartate transaminase (No1) | 2-oxoglutarate [peroxisome] + L-aspartate [peroxisome] + 8.6266e-07 prot_O42652 [cytoplasm] → L-glutamate [peroxisome] + oxaloacetate [peroxisome] | several | - | AAT2 [AATC_SCHPO] | -
tyrosine transaminase (No1) | 3-(4-hydroxyphenyl)pyruvate [peroxisome] + L-glutamate [peroxisome] + 4.1459e-07 prot_O42652 [cytoplasm] → 2-oxoglutarate [peroxisome] + L-tyrosine [peroxisome] | several | - | AAT2 [AATC_SCHPO] | -
L-erythro-4-hydroxyglutamate:2-oxoglutarate aminotransferase (No1) | 2-oxoglutarate [peroxisome] + erythro-4-hydroxy-L-glutamic acid [peroxisome] + 8.6266e-07 prot_O42652 [cytoplasm] → 4-hydroxy-2-oxoglutarate [peroxisome] + L-glutamate [peroxisome] | several | - | AAT2 [AATC_SCHPO] | -
aspartate transaminase (reversible) (No1) | L-glutamate [peroxisome] + oxaloacetate [peroxisome] + 4.8393e-07 prot_O42652 [cytoplasm] → 2-oxoglutarate [peroxisome] + L-aspartate [peroxisome] | several | - | AAT2 [AATC_SCHPO] | -
citrate synthase, peroxisomal (No1) | acetyl-CoA [peroxisome] + H2O [peroxisome] + oxaloacetate [peroxisome] + 2.4802e-05 prot_P08679 [cytoplasm] → citrate [peroxisome] + CoA [peroxisome] + H+ [peroxisome] | several | - | CIT2 [YCR005C] | -
L-threonine deaminase (No1) | L-threonine [mitochondrion] + 9.6787e-07 prot_O94634 [cytoplasm] → 2-oxobutanoate [mitochondrion] + ammonium [mitochondrion] | several | - | ILV1 [THDH_SCHPO] | -
malate synthase (No1) | acetyl-CoA [peroxisome] + glyoxylate [peroxisome] + H2O [peroxisome] + 1.7253e-06 prot_P30952 [cytoplasm] → (S)-malate [peroxisome] + CoA [peroxisome] + H+ [peroxisome] | several | - | MLS1 [YNL117W] | -
O-acetylhomoserine (thiol)-lyase (No1) | methanethiol + O-acetyl-L-homoserine + 1.1574e-06 prot_O13326 → acetate + H+ + L-methionine | cytoplasm | - | MET17 [CYSD_SCHPO] | -
O-acetylhomoserine (thiol)-lyase (No1) | hydrogen sulfide + O-acetyl-L-homoserine + 1.1574e-06 prot_O13326 → acetate + H+ + L-homocysteine | cytoplasm | - | MET17 [CYSD_SCHPO] | -
tetrahydrofolate aminomethyltransferase (No1) | 5,10-methenyl-THF [mitochondrion] + H2O [mitochondrion] + 3.0899e-07 prot_O00087 [cytoplasm] + 3.0899e-07 prot_O14110 [cytoplasm] + 3.0899e-07 prot_Q09785 [cytoplasm] + 3.0899e-07 prot_Q9HDV9 [cytoplasm] → 5-formyltetrahydrofolic acid [mitochondrion] + H+ [mitochondrion] | several | - | GCV3 [GCSH_SCHPO] and GCV1 [GCST_SCHPO] and LPD1 [DLDH_SCHPO] and GCV2 [GCSP_SCHPO] | -
itaconate-CoA ligase (ADP-forming) (No1) | ATP [mitochondrion] + CoA [mitochondrion] + itaconate [mitochondrion] + 4.7241e-06 prot_O13750 [cytoplasm] + 4.7241e-06 prot_O94415 [cytoplasm] → ADP [mitochondrion] + itaconyl-CoA [mitochondrion] + phosphate [mitochondrion] | several | - | LSC2 [SUCB_SCHPO] and LSC1 [SUCA_SCHPO] | -
itaconate-CoA ligase (ADP-forming) (reversible) (No1) | ADP [mitochondrion] + itaconyl-CoA [mitochondrion] + phosphate [mitochondrion] + 1.2626e-05 prot_O13750 [cytoplasm] + 1.2626e-05 prot_O94415 [cytoplasm] → ATP [mitochondrion] + CoA [mitochondrion] + itaconate [mitochondrion] | several | - | LSC2 [SUCB_SCHPO] and LSC1 [SUCA_SCHPO] | -